Pathway: Spliceosome - Zea mays (maize)
KEGG pathway zma03040
Organism: Zea mays (maize) (Eukaryotes > Plants > Monocots > Grass family)
Derived from the reference map by orthology, which does not show that the pathway is active here.
Class: Genetic Information Processing > Transcription

After transcription, eukaryotic mRNA precursors contain protein-coding exons and noncoding introns. In the following splicing, introns are excised and exons are joined by a macromolecular complex, the spliceosome. The standard spliceosome is made up of five small nuclear ribonucleoproteins (snRNPs), U1, U2, U4, U5, and U6 snRNPs, and several spliceosome-associated proteins (SAPs). Spliceosomes are not a simple stable complex, but a dynamic family of particles that assemble on the mRNA precursor and help fold it into a conformation that allows transesterification to proceed. Various spliceosome forms (e.g. A-, B- and C-complexes) have been identified.

Genes:
100191146: uncharacterized protein LOC100191146 [K12741]
100191156: arginine/serine-rich splicing factor SC32 transcript II [K12891]
100191198: uncharacterized protein LOC100191198 [K12850]
100191203: uncharacterized protein LOC100191203 [K12873]
100191295: uncharacterized protein LOC100191295 [K12741]
100191462: uncharacterized protein LOC100191462 [K12741]
100191475: uncharacterized protein LOC100191475 [K13174]
100191798: uncharacterized protein LOC100191798 [K12820; EC 5.6.2.6]
100191855: uncharacterized protein LOC100191855 [K10599; EC 2.3.2.27]
100191858: splicing factor U2af subunit [K12836]
100192006: uncharacterized protein LOC100192006 [K12831]
100192588: uncharacterized protein LOC100192588 [K13108]
100192596: uncharacterized protein LOC100192596 [K11095]
100192719: Small nuclear ribonucleoprotein F [K12625]
100192733: peptidyl-prolyl cis-trans isomerase CYP18-2 [K12733; EC 5.2.1.8]
100192769: uncharacterized protein LOC100192769 [K12863]
100192821: uncharacterized protein LOC100192821 [K12893]
100192903: Splicing factor U2AF subunit [K12837]
100193106: uncharacterized protein LOC100193106 [K11096]
100193321: uncharacterized protein LOC100193321 isoform 1 [K12831]
100193339: uncharacterized protein LOC100193339 [K12741]
100193374: Splicing factor, arginine/serine-rich 2 [K12900]
100193414: uncharacterized protein LOC100193414 [K12896]
100193488: uncharacterized protein LOC100193488 [K12881]
100193568: uncharacterized protein LOC100193568 [K11096]
100193655: uncharacterized protein LOC100193655 [K12857]
100193775: uncharacterized protein LOC100193775 [K12900]
100193784: probable small nuclear ribonucleoprotein G [K11099]
100193841: uncharacterized protein LOC100193841 [K12893]
100194058: pre-mRNA processing ribonucleoprotein binding region-containing protein [K12844]
100194283: uncharacterized protein LOC100194283 [K12896]
100194361: uncharacterized protein LOC100194361 [K12622]
100216905: WD repeat-containing protein 57 [K12857]
100216989: uncharacterized protein LOC100216989 [K12817]
100217051: uncharacterized protein LOC100217051 [K12827]
100217127: uncharacterized protein LOC100217127 [K12867]
100217203: uncharacterized protein LOC100217203 [K12890]
100217215: uncharacterized protein LOC100217215 [K12843]
100217268: uncharacterized protein LOC100217268 [K12741]
100272396: uncharacterized protein LOC100272396 [K12829]
100272422: uncharacterized protein LOC100272422 [K12830]
100272438: uncharacterized protein LOC100272438 [K12891]
100272442: uncharacterized protein LOC100272442 [K12896]
100272538: small nuclear ribonucleoprotein-associated protein
100272550: arginine/serine-rich splicing factor SCL28 transcript II [K12900]
100272589: Splicing factor 3A subunit 2 [K12826]
100272607: uncharacterized protein LOC100272607 [K12880]
100272627: uncharacterized protein LOC100272627 [K12891]
100272743: uncharacterized protein LOC100272743 [K12881]
100272749: uncharacterized protein LOC100272749 [K12836]
100272811: uncharacterized protein LOC100272811 [K12868]
100272843: uncharacterized protein LOC100272843 [K12837]
100272911: uncharacterized protein LOC100272911 [K03283]
100272956: uncharacterized protein LOC100272956 [K12896]
100273115: uncharacterized protein LOC100273115 [K11092]
100273359: uncharacterized protein LOC100273359 [K12871]
100273471: uncharacterized protein LOC100273471 [K12741]
100273521: splicing factor, arginine/serine-rich 7 [K12896]
100273717: uncharacterized protein LOC100273717 [K12812; EC 5.6.2.7]
100273898: male sterile45 [K12826]
100274281: uncharacterized protein LOC100274281 [K12823; EC 5.6.2.7]
100274600: uncharacterized protein LOC100274600 [K12868]
100276428: arginine/serine-rich splicing factor RS2Z39 transcript VI [K12896]
100276999: sm-like protein LSM2 [K12621]
100277544: antigenic determinant of rec-A protein, mRNA [K12828]
100277908: uncharacterized LOC100277908 [K03283]
100277950: uncharacterized protein LOC100277950 [K11091]
100278324: uncharacterized protein LOC100278324 [K12881]
100279268: uncharacterized protein LOC100279268 [K12741]
100279432: protein mago nashi [K12877]
100279524: THO complex subunit 4 [K12881]
100279564: protein RDM16 [K12843]
100279862: uncharacterized protein LOC100279862 [K12662]
100280157: THO complex subunit 4C [K12881]
100280266: uncharacterized protein LOC100280266 [K13106]
100280336: THO complex subunit 4 [K12881]
100280354: uncharacterized protein LOC100280354 [K03283]
100280575: uncharacterized protein LOC100280575 [K12877]
100280612: uncharacterized protein LOC100280612 [K12896]
100280668: protein binding protein [K12865]
100280761: RNA-binding protein 8A [K12876]
100280773: uncharacterized protein LOC100280773 [K11096]
100280855: uncharacterized protein LOC100280855 [K12883]
100281205: pre-mRNA-processing ATP-dependent RNA helicase prp-5 [K12835; EC 5.6.2.7]
100281308: uncharacterized protein LOC100281308 [K12893]
100281385: ATP-dependent RNA helicase DHX8 [K12818; EC 5.6.2.6]
100281521: ATP-dependent RNA helicase DDX23 [K12858; EC 5.6.2.7]
100281557: beta-catenin-like protein 1 [K12864]
100281694: uncharacterized protein LOC100281694 [K12741]
100281806: heat shock cognate 70 kDa protein 2 [K03283]
100281963: small nuclear ribonucleoprotein Sm D1 [K11087]
100281981: uncharacterized protein LOC100281981 [K12833]
100282036: uncharacterized protein LOC100282036 [K12891]
100282045: small nuclear ribonucleoprotein E [K11097]
100282048: uncharacterized protein LOC100282048 [K12817]
100282114: splicing factor U2af 38 kDa subunit [K12836]
100282140: small nuclear ribonucleoprotein-associated protein
100282173: uncharacterized protein LOC100282173 [K12834]
100282309: uncharacterized protein LOC100282309 [K12897]
100282336: small nuclear ribonucleoprotein G [K11099]
100282349: LSM7-like [K12626]
100282486: uncharacterized protein LOC100282486 [K12859]
100282530: uncharacterized protein LOC100282530 [K12870]
100282531: pre-mRNA-splicing factor ATP-dependent RNA helicase [K12820; EC 5.6.2.6]
100282560: G10-like protein [K12873]
100282621: splicing factor 45 [K12840]
100282627: uncharacterized protein LOC100282627 [K13107]
100282711: uncharacterized protein LOC100282711 [K12863]
100282785: NHP2-like protein 1 [K12845]
100282830: peptidyl-prolyl cis-trans isomerase H [K09567; EC 5.2.1.8]
100282926: uncharacterized protein LOC100282926 [K12862]
100282961: uncharacterized protein LOC100282961 [K12896]
100283023: transformer-2 protein [K12897]
100283319: sm-like protein LSM5 [K12624]
100283326: splicing factor, arginine/serine-rich 7 [K12846]
100283416: uncharacterized protein LOC100283416 [K12840]
100283511: spliceosomal protein [K11094]
100283567: uncharacterized protein LOC100283567 [K12741]
100283725: uncharacterized protein LOC100283725 [K12883]
100283836: uncharacterized protein LOC100283836 [K12900]
100283893: RNA-binding protein 8A [K12876]
100283928: uncharacterized protein LOC100283928 [K12876]
100283954: ngg1 interacting factor 3 like 1 binding protein 1 [K13176]
100284021: uncharacterized protein LOC100284021 [K12627]
100284054: pre-mRNA-splicing factor SF2 [K12890]
100284147: small nuclear ribonucleoprotein F [K11098]
100284207: glycine-rich RNA-binding protein 7 [K12741]
100284238: splicing factor U2af 38 kDa subunit [K12836]
100284255: pre-mRNA-splicing factor 19 [K10599; EC 2.3.2.27]
100284316: uncharacterized protein LOC100284316 [K11088]
100284566: heterogeneous nuclear ribonucleoprotein A3-like protein 2 [K12741]
100284614: BCAS2 protein [K12861]
100284787: uncharacterized protein LOC100284787 [K11087]
100284891: uncharacterized protein LOC100284891 [K12849]
100285019: uncharacterized protein LOC100285019 [K12890]
100285059: uncharacterized protein LOC100285059 [K12872]
100285502: small nuclear ribonucleoprotein F [K11098]
100285628: uncharacterized protein LOC100285628 [K12900]
100285671: uncharacterized protein LOC100285671 [K12847]
100285722: uncharacterized protein LOC100285722 [K11088]
100285762: uncharacterized protein LOC100285762 [K12832]
100285823: pre-mRNA-splicing factor PRP17 [K12816]
100285873: U6 snRNA-associated Sm-like protein LSm4 [K12623]
100285982: LSM7-like [K12626]
100286002: pre-mRNA-splicing factor prp45 [K06063]
100286059: uncharacterized protein LOC100286059 [K12837]
100286168: stromal 70 kDa heat shock-related protein [K03283]
100286176: ATP-dependent RNA helicase DDX23 [K12858; EC 5.6.2.7]
100286213: SAD1 [K12624]
100286216: small nuclear ribonucleoprotein Sm D1 [K11087]
100286339: snRNP core Sm protein Sm-X5-like protein [K12621]
100286340: uncharacterized protein LOC100286340 [K12834]
100303837: NHP2-like protein 1 [K12845]
100304231: uncharacterized protein LOC100304231 [K12824]
100304252: uncharacterized protein LOC100304252 [K12878]
100304259: uncharacterized protein LOC100304259 [K12842]
100381583: uncharacterized protein LOC100381583 [K12823; EC 5.6.2.7]
100381597: uncharacterized protein LOC100381597 [K28527]
100381784: putative DEAD-box ATP-dependent RNA helicase family protein [K12823; EC 5.6.2.7]
100381870: uncharacterized protein LOC100381870 [K12875]
100382130: uncharacterized protein LOC100382130 [K12896]
100382178: UBP1-associated protein 2C [K12741]
100382393: uncharacterized protein LOC100382393 [K12833]
100382538: uncharacterized protein LOC100382538 [K12741]
100383017: uncharacterized protein LOC100383017 [K12850]
100383202: uncharacterized protein LOC100383202 [K13095]
100383248: uncharacterized protein LOC100383248 [K12823; EC 5.6.2.7]
100383254: uncharacterized protein LOC100383254 [K11094]
100383283: uncharacterized protein LOC100383283 [K13095]
100383468: putative splicing factor 3A subunit 1 [K12825]
100383562: uncharacterized protein LOC100383562 [K28450]
100383636: uncharacterized protein LOC100383636 [K12891]
100383864: uncharacterized protein LOC100383864 [K12813; EC 5.6.2.6]
100383918: uncharacterized protein LOC100383918 [K12837]
100384244: uncharacterized protein LOC100384244 [K12867]
100384654: uncharacterized protein LOC100384654 [K12812; EC 5.6.2.7]
100384700: nuclear cap-binding protein subunit 1 isoform X1 [K12882]
100384862: uncharacterized protein LOC100384862 [K12831]
100501457: uncharacterized protein LOC100501457 [K12831]
100501536: heat shock protein 1 [K03283]
100501729: uncharacterized protein LOC100501729 [K13101]
100502129: uncharacterized protein LOC100502129 isoform X1 [K12875]
100502246: uncharacterized protein LOC100502246 [K12819]
100502327: uncharacterized protein LOC100502327 [K11984]
103625968: pre-mRNA-splicing factor 18 [K12817]
103625973: stromal 70 kDa heat shock-related protein, chloroplastic [K03283]
103626713: protein RRC1 isoform X1 [K12842]
103626876: probable pre-mRNA-splicing factor ATP-dependent RNA helicase [K12818; EC 5.6.2.6]
103627913: eukaryotic initiation factor 4A-III homolog [K13025; EC 5.6.2.7]
103628598: serine/arginine-rich splicing factor SR30 [K12890]
103628634: serine/arginine-rich SC35-like splicing factor SCL33 [K12900]
103629005: pre-mRNA-splicing factor SLU7 [K12819]
103629533: pre-mRNA-processing-splicing factor 8A [K12856]
103630048: serine/arginine-rich splicing factor RS2Z33 [K12896]
103630231: probable small nuclear ribonucleoprotein G [K11099]
103630317: NHP2-like protein 1 isoform X2 [K12845]
103631020: THO complex subunit 7B [K13176]
103631172: splicing factor 3B subunit 2 [K12829]
103632101: splicing factor 3B subunit 3 isoform X1 [K12830]
103632647: THO complex subunit 6 [K13175]
103633324: pre-mRNA-splicing factor 18-like [K12817]
103633373: small nuclear ribonucleoprotein Sm D3-like [K11088]
103633413: uncharacterized protein LOC103633413 [K12845]
103633431: ATP-dependent RNA helicase DEAH11, chloroplastic [K12818; EC 5.6.2.6]
103633484: DExH-box ATP-dependent RNA helicase DExH12 [K12854; EC 5.6.2.6]
103634464: heat shock cognate 70 kDa protein [K03283]
103634567: DEAD-box ATP-dependent RNA helicase 24 isoform X1 [K12835; EC 5.6.2.7]
103634672: probable splicing factor 3A subunit 1 isoform X1 [K12825]
103634842: transcription initiation factor TFIID subunit 15b [K13098]
103635562: serine/arginine-rich SC35-like splicing factor SCL33 [K12900]
103635762: heat shock 70 kDa protein [K03283]
103635858: formin-like protein 5 isoform X2 [K12875]
103635888: RNA helicase aquarius [K12874]
103635900: serine/arginine-rich SC35-like splicing factor SCL33 [K12900]
103636001: DEAD-box ATP-dependent RNA helicase 40 isoform X1 [K12823; EC 5.6.2.7]
103636014: pre-mRNA-processing factor 17 [K12816]
103636462: protein BUD31 homolog 1 [K12873]
103637060: serine/arginine-rich splicing factor SR30 [K12890]
103637587: uncharacterized WD repeat-containing protein alr3466-like [K12880]
103638000: probable pre-mRNA-splicing factor ATP-dependent RNA helicase DEAH4 [K12818; EC 5.6.2.6]
103638016: pre-mRNA-processing-splicing factor 8A [K12856]
103639292: heterogeneous nuclear ribonucleoprotein 1-like [K12741]
103639924: heat shock 70 kDa protein 4 [K03283]
103640981: protein STABILIZED1 [K12855]
103641764: serine/arginine-rich splicing factor RS2Z33 [K12896]
103641855: pre-mRNA-splicing factor 18 [K12817]
103642764: uncharacterized protein LOC103642764 [K12818; EC 5.6.2.6]
103642837: pre-mRNA-splicing factor 18 [K12817]
103642838: pre-mRNA-splicing factor 18 [K12817]
103643327: RNA-binding protein 25 isoform X1 [K12822]
103643760: crooked neck-like protein 1 [K12869]
103645111: LOW QUALITY PROTEIN: glycine-rich RNA-binding protein 3, mitochondrial [K12741]
103646582: splicing factor-like protein 1 [K13095]
103647704: pre-mRNA-splicing factor ATP-dependent RNA helicase DEAH7 [K12815; EC 5.6.2.6]
103648165: uncharacterized protein LOC103648165 isoform X1 [K12837]
103649582: small nuclear ribonucleoprotein E-like [K11097]
103649720: transcription initiation factor TFIID subunit 15b [K13098]
103650436: stromal 70 kDa heat shock-related protein, chloroplastic-like [K03283]
103650526: probable mediator of RNA polymerase II transcription subunit 37c [K03283]
103650586: protein STABILIZED1 [K12855]
103650933: splicing factor 3B subunit 4 [K12831]
103651028: heat shock 70 kDa protein-like [K03283]
103651641: pre-mRNA-processing protein 40A isoform X1 [K12821]
103651644: pre-mRNA-processing protein 40A isoform X2 [K12821]
103652188: splicing factor U2af small subunit
103652539: THO complex subunit 2 [K12879]
103652717: heat shock cognate 70 kDa protein 2 isoform X1 [K03283]
103652757: NHP2-like protein 1 [K12845]
103653151: survival of motor neuron-related-splicing factor 30 [K12839]
103653311: uncharacterized protein At4g14342 [K12832]
103653436: RNA-binding protein 25 isoform X1 [K12822]
103654351: probable small nuclear ribonucleoprotein G [K11099]
103654921: splicing factor 3B subunit 1-like [K12828]
107275236: uncharacterized protein LOC107275236 [K12848]
109939167: protein BUD31 homolog 1 [K12873]
109943612: probable small nuclear ribonucleoprotein G [K11099]
109944832: NHP2-like protein 1 [K12845]
109945944: NHP2-like protein 1 [K12845]
109945984: DEAD-box ATP-dependent RNA helicase 40 [K12823; EC 5.6.2.7]
111589360: U1 spliceosomal RNA [K14276]
111589365: U5 spliceosomal RNA [K14279]
111589366: U5 spliceosomal RNA [K14279]
111589369: U1 spliceosomal RNA [K14276]
111589379: U1 spliceosomal RNA [K14276]
111589389: U1 spliceosomal RNA [K14276]
111589400: U1 spliceosomal RNA [K14276]
111589410: U1 spliceosomal RNA [K14276]
111589443: U1 spliceosomal RNA [K14276]
111589451: U2 spliceosomal RNA [K14277]
111589456: U1 spliceosomal RNA [K14276]
111589461: U2 spliceosomal RNA [K14277]
111589469: U2 spliceosomal RNA [K14277]
111589478: U2 spliceosomal RNA [K14277]
111589480: U2 spliceosomal RNA [K14277]
111589481: U2 spliceosomal RNA [K14277]
111589482: U2 spliceosomal RNA [K14277]
111589483: U2 spliceosomal RNA [K14277]
111589486: U2 spliceosomal RNA [K14277]
111589487: U1 spliceosomal RNA [K14276]
111589492: U2 spliceosomal RNA [K14277]
111589493: U2 spliceosomal RNA [K14277]
111589498: U1 spliceosomal RNA [K14276]
111589501: U2 spliceosomal RNA [K14277]
111589509: U1 spliceosomal RNA [K14276]
111589511: U2 spliceosomal RNA [K14277]
111589513: U2 spliceosomal RNA [K14277]
111589583: U4 spliceosomal RNA [K14278]
111589584: U4 spliceosomal RNA [K14278]
111589586: U5 spliceosomal RNA [K14279]
111589588: U5 spliceosomal RNA [K14279]
111589589: U5 spliceosomal RNA [K14279]
111589590: U5 spliceosomal RNA [K14279]
111589688: U1 spliceosomal RNA [K14276]
111589689: U2 spliceosomal RNA [K14277]
111589690: U2 spliceosomal RNA [K14277]
111589693: U2 spliceosomal RNA [K14277]
111589694: U2 spliceosomal RNA [K14277]
111589696: U2 spliceosomal RNA [K14277]
111589698: U2 spliceosomal RNA [K14277]
111589701: U2 spliceosomal RNA [K14277]
111589706: U2 spliceosomal RNA [K14277]
111589713: U2 spliceosomal RNA [K14277]
111589715: U2 spliceosomal RNA [K14277]
111589718: U2 spliceosomal RNA [K14277]
111589819: U2 spliceosomal RNA [K14277]
111589830: U2 spliceosomal RNA [K14277]
111589873: U2 spliceosomal RNA [K14277]
111589874: U2 spliceosomal RNA [K14277]
111589881: U2 spliceosomal RNA [K14277]
111589886: U2 spliceosomal RNA [K14277]
111589888: U2 spliceosomal RNA [K14277]
111589895: U2 spliceosomal RNA [K14277]
111589896: U2 spliceosomal RNA [K14277]
111589898: U2 spliceosomal RNA [K14277]
111589899: U2 spliceosomal RNA [K14277]
111589904: U5 spliceosomal RNA [K14279]
111589905: U5 spliceosomal RNA [K14279]
111589906: U6 spliceosomal RNA [K14280]
111590002: U2 spliceosomal RNA [K14277]
111590013: U2 spliceosomal RNA [K14277]
111590024: U2 spliceosomal RNA [K14277]
111590035: U2 spliceosomal RNA [K14277]
111590046: U2 spliceosomal RNA [K14277]
111590057: U2 spliceosomal RNA [K14277]
111590059: U2 spliceosomal RNA [K14277]
111590063: U1 spliceosomal RNA [K14276]
111590065: U2 spliceosomal RNA [K14277]
111590067: U2 spliceosomal RNA [K14277]
111590070: U2 spliceosomal RNA [K14277]
111590071: U2 spliceosomal RNA [K14277]
111590074: U1 spliceosomal RNA [K14276]
111590076: U2 spliceosomal RNA [K14277]
111590085: U2 spliceosomal RNA [K14277]
111590086: U4 spliceosomal RNA [K14278]
111590087: U5 spliceosomal RNA [K14279]
111590088: U5 spliceosomal RNA [K14279]
111590089: U6 spliceosomal RNA [K14280]
111590090: U6 spliceosomal RNA [K14280]
111590095: U2 spliceosomal RNA [K14277]
111590183: U2 spliceosomal RNA [K14277]
111590194: U2 spliceosomal RNA [K14277]
111590205: U2 spliceosomal RNA [K14277]
111590216: U2 spliceosomal RNA [K14277]
111590221: U2 spliceosomal RNA [K14277]
111590222: U2 spliceosomal RNA [K14277]
111590225: U2 spliceosomal RNA [K14277]
111590227: U1 spliceosomal RNA [K14276]
111590231: U2 spliceosomal RNA [K14277]
111590232: U2 spliceosomal RNA [K14277]
111590235: U2 spliceosomal RNA [K14277]
111590238: U1 spliceosomal RNA [K14276]
111590242: U2 spliceosomal RNA [K14277]
111590245: U4 spliceosomal RNA [K14278]
111590247: U5 spliceosomal RNA [K14279]
111590249: U2 spliceosomal RNA [K14277]
111590260: U2 spliceosomal RNA [K14277]
111590324: U2 spliceosomal RNA [K14277]
111590325: U2 spliceosomal RNA [K14277]
111590326: U1 spliceosomal RNA [K14276]
111590328: U5 spliceosomal RNA [K14279]
111590329: U5 spliceosomal RNA [K14279]
111590330: U5 spliceosomal RNA [K14279]
111590334: U1 spliceosomal RNA [K14276]
111590345: U1 spliceosomal RNA [K14276]
111590356: U1 spliceosomal RNA [K14276]
111590367: U1 spliceosomal RNA [K14276]
111590378: U1 spliceosomal RNA [K14276]
111590389: U1 spliceosomal RNA [K14276]
111590395: U1 spliceosomal RNA [K14276]
111590398: U1 spliceosomal RNA [K14276]
111590399: U1 spliceosomal RNA [K14276]
111590400: U1 spliceosomal RNA [K14276]
111590401: U1 spliceosomal RNA [K14276]
111590402: U1 spliceosomal RNA [K14276]
111590403: U1 spliceosomal RNA [K14276]
111590404: U1 spliceosomal RNA [K14276]
111590405: U1 spliceosomal RNA [K14276]
111590406: U1 spliceosomal RNA [K14276]
111590407: U1 spliceosomal RNA [K14276]
111590410: U2 spliceosomal RNA [K14277]
111590411: U1 spliceosomal RNA [K14276]
111590413: U2 spliceosomal RNA [K14277]
111590414: U2 spliceosomal RNA [K14277]
111590422: U1 spliceosomal RNA [K14276]
111590426: U2 spliceosomal RNA [K14277]
111590427: U2 spliceosomal RNA [K14277]
111590432: U2 spliceosomal RNA [K14277]
111590433: U1 spliceosomal RNA [K14276]
111590434: U2 spliceosomal RNA [K14277]
111590439: U2 spliceosomal RNA [K14277]
111590519: U2 spliceosomal RNA [K14277]
111590624: U2 spliceosomal RNA [K14277]
111590625: U2 spliceosomal RNA [K14277]
111590628: U1 spliceosomal RNA [K14276]
111590631: U2 spliceosomal RNA [K14277]
111590632: U2 spliceosomal RNA [K14277]
111590636: U2 spliceosomal RNA [K14277]
111590638: U2 spliceosomal RNA [K14277]
111590639: U1 spliceosomal RNA [K14276]
111590643: U2 spliceosomal RNA [K14277]
111590646: U2 spliceosomal RNA [K14277]
111590650: U1 spliceosomal RNA [K14276]
111590653: U2 spliceosomal RNA [K14277]
111590657: U2 spliceosomal RNA [K14277]
111590661: U2 spliceosomal RNA [K14277]
111590664: U2 spliceosomal RNA [K14277]
111590667: U2 spliceosomal RNA [K14277]
111590669: U5 spliceosomal RNA [K14279]
111590670: U5 spliceosomal RNA [K14279]
111590671: U2 spliceosomal RNA [K14277]
111590672: U5 spliceosomal RNA [K14279]
111590674: U5 spliceosomal RNA [K14279]
111590675: U5 spliceosomal RNA [K14279]
111590676: U6 spliceosomal RNA [K14280]
111590677: U6 spliceosomal RNA [K14280]
111590678: U6 spliceosomal RNA [K14280]
111590679: U6 spliceosomal RNA [K14280]
111590682: U2 spliceosomal RNA [K14277]
111590693: U2 spliceosomal RNA [K14277]
111590704: U2 spliceosomal RNA [K14277]
111590715: U2 spliceosomal RNA [K14277]
111590726: U2 spliceosomal RNA [K14277]
111590738: U2 spliceosomal RNA [K14277]
111590749: U2 spliceosomal RNA [K14277]
111590760: U2 spliceosomal RNA [K14277]
111590771: U2 spliceosomal RNA [K14277]
111590778: U2 spliceosomal RNA [K14277]
111590782: U2 spliceosomal RNA [K14277]
111590783: U2 spliceosomal RNA [K14277]
111590784: U2 spliceosomal RNA [K14277]
111590785: U2 spliceosomal RNA [K14277]
111590786: U2 spliceosomal RNA [K14277]
111590787: U1 spliceosomal RNA [K14276]
111590788: U2 spliceosomal RNA [K14277]
111590789: U2 spliceosomal RNA [K14277]
111590790: U2 spliceosomal RNA [K14277]
111590791: U2 spliceosomal RNA [K14277]
111590793: U2 spliceosomal RNA [K14277]
111590797: U2 spliceosomal RNA [K14277]
111590798: U1 spliceosomal RNA [K14276]
111590799: U2 spliceosomal RNA [K14277]
111590803: U2 spliceosomal RNA [K14277]
111590807: U2 spliceosomal RNA [K14277]
111590809: U1 spliceosomal RNA [K14276]
111590811: U2 spliceosomal RNA [K14277]
111590945: U1 spliceosomal RNA [K14276]
111590946: U1 spliceosomal RNA [K14276]
111590947: U1 spliceosomal RNA [K14276]
111590949: U1 spliceosomal RNA [K14276]
111590950: U1 spliceosomal RNA [K14276]
111590951: U2 spliceosomal RNA [K14277]
111590952: U2 spliceosomal RNA [K14277]
111590953: U2 spliceosomal RNA [K14277]
111590954: U2 spliceosomal RNA [K14277]
111590966: U2 spliceosomal RNA [K14277]
111590971: U2 spliceosomal RNA [K14277]
111590975: U2 spliceosomal RNA [K14277]
111590979: U2 spliceosomal RNA [K14277]
111590991: U5 spliceosomal RNA [K14279]
111590992: U5 spliceosomal RNA [K14279]
111590993: U5 spliceosomal RNA [K14279]
111590994: U5 spliceosomal RNA [K14279]
111590995: U6 spliceosomal RNA [K14280]
111591217: U2 spliceosomal RNA [K14277]
111591251: U2 spliceosomal RNA [K14277]
111591255: U2 spliceosomal RNA [K14277]
111591257: U2 spliceosomal RNA [K14277]
111591264: U2 spliceosomal RNA [K14277]
111591265: U2 spliceosomal RNA [K14277]
111591266: U2 spliceosomal RNA [K14277]
111591269: U2 spliceosomal RNA [K14277]
111591271: U4 spliceosomal RNA [K14278]
111591272: U4 spliceosomal RNA [K14278]
111591274: U6 spliceosomal RNA [K14280]
111591284: U2 spliceosomal RNA [K14277]
111591372: U1 spliceosomal RNA [K14276]
111591389: U2 spliceosomal RNA [K14277]
111591410: U2 spliceosomal RNA [K14277]
111591421: U2 spliceosomal RNA [K14277]
111591461: U2 spliceosomal RNA [K14277]
111591470: U2 spliceosomal RNA [K14277]
111591472: U2 spliceosomal RNA [K14277]
111591473: U2 spliceosomal RNA [K14277]
111591477: U2 spliceosomal RNA [K14277]
111591483: U2 spliceosomal RNA [K14277]
111591485: U2 spliceosomal RNA [K14277]
111591489: U2 spliceosomal RNA [K14277]
111591491: U4 spliceosomal RNA [K14278]
111591492: U4 spliceosomal RNA [K14278]
111591494: U2 spliceosomal RNA [K14277]
118473076: probable U6 snRNA-associated Sm-like protein LSm4 [K12623]
118473479: U2 spliceosomal RNA [K14277]
118473480: U1 spliceosomal RNA [K14276]
118473525: pre-mRNA-splicing factor 18-like [K12817]
118473598: pre-mRNA-splicing factor 18-like [K12817]
118476581: U1 spliceosomal RNA [K14276]
118476582: U1 spliceosomal RNA [K14276]
118476583: U6 spliceosomal RNA [K14280]
118476584: U6 spliceosomal RNA [K14280]
118476585: U6 spliceosomal RNA [K14280]
541962: myb2 [K12860]
542146: DEAD box RNA helicase 1 [K12823; EC 5.6.2.7]
542174: arginine/serine-rich splicing factor 1 [K12893]
542179: U1 snRNP [K11093]
542693: uncharacterized protein LOC542693 [K12893]
732749: putative RH2 protein [K13025; EC 5.6.2.7]
